DTTP biosynthesis in Marinomonas fungiae

Class: Pyrimidine metabolism. Proteins placed by automatic annotation (unreviewed entries).

Member: thymidylate synthase (EC 2.1.1.45). Genes: thyA (Ga0061065_11294, A0A0K6IRJ2)
  dUMP + (6R)-5,10-methylene-5,6,7,8-tetrahydrofolate = 7,8-dihydrofolate + dTMP [RHEA:12104]
